Organism: Heterocephalus glaber
Source: Rat Genome Database Pathway Ontology annotations
Evidence codes: ISO sequence orthology

Genes annotated directly (14):
- Ace (angiotensin I converting enzyme): ISO PMID:16177542
- Bdkrb1 (bradykinin receptor B1): ISO PMID:16177542
- Bdkrb2 (bradykinin receptor B2): ISO PMID:16177542
- Cpm (carboxypeptidase M): ISO PMID:16177542
- Cpn1 (carboxypeptidase N subunit 1): ISO PMID:16177542
- F12 (coagulation factor XII): ISO PMID:16177542
- Klk1 (kallikrein 1): ISO PMID:16177542
- Klkb1 (kallikrein B1): ISO PMID:16177542
- Kng1 (kininogen 1): ISO PMID:16177542
- Mme (membrane metalloendopeptidase): ISO PMID:16177542
- Prcp (prolylcarboxypeptidase): ISO PMID:18396440
- Serping1 (serpin family G member 1): ISO PMID:16177542
- Xpnpep1 (X-prolyl aminopeptidase 1): ISO PMID:16177542
- Xpnpep2 (X-prolyl aminopeptidase 2): ISO PMID:16177542

Further genes annotated to more specific terms (3):
Arrb1, Arrb2, Grk4

Pathway: kallikrein-kinin cascade pathway
The kallikrein-kinin system (KKS) cascade generates several bioactive kinins with roles in vasodilation, release of inflammatory mediators and stimulation of sensory neurons. Kinins also play a role in the renal handling of sodium and water metabolism. In the latter case, the system parallels renin-angiotensin (RAS); the two systems can cross-talk.
Identifier: PW:0000526
Parent terms: is a signaling pathway pertinent to immunity; is a sensory system signaling pathway; is a peptide and protein metabolic pathway; part of cardiovascular system homeostasis pathway
Child terms with annotated genes: kinin signaling pathway (6)
